# Ribosome - Halorussus gelatinilyticus
KEGG pathway haxz03010
Organism: Halorussus gelatinilyticus (Prokaryotes > Archaea > Methanobacteriota > Halorussus)
The steps and any description are KEGG's general ones. This genome's genes are matched to them by orthology.
Class: Genetic Information Processing > Translation

[Genes]
M0R88_06840: 16S ribosomal RNA [K01977]
M0R88_17920: 16S ribosomal RNA [K01977]
M0R88_06850: 23S ribosomal RNA [K01980]
M0R88_17915: 23S ribosomal RNA [K01980]
rrf (M0R88_06855): 5S ribosomal RNA [K01985]
rrf (M0R88_17910): 5S ribosomal RNA [K01985]
M0R88_14160: 30S ribosomal protein S3ae [K02984]
M0R88_02805: 30S ribosomal protein S4e [K02987]
M0R88_07990: 30S ribosomal protein S6e [K02991]
M0R88_02120: 30S ribosomal protein S8e [K02995]
M0R88_00395: 30S ribosomal protein S17e [K02962]
M0R88_04575: 30S ribosomal protein S19e [K02966]
M0R88_04360: 30S ribosomal protein S24e [K02974]
M0R88_12385: 30S ribosomal protein S27e [K02978]
M0R88_04365: 30S ribosomal protein S27ae [K02977]
M0R88_16385: 30S ribosomal protein S28e [K02979]
rpsB (M0R88_13610): 30S ribosomal protein S2 [K02967]
M0R88_02775: 30S ribosomal protein S3 [K02982]
M0R88_13560: 30S ribosomal protein S4 [K02986]
M0R88_02845: 30S ribosomal protein S5 [K02988]
M0R88_09470: 30S ribosomal protein S7 [K02992]
M0R88_02820: 30S ribosomal protein S8 [K02994]
M0R88_13590: 30S ribosomal protein S9 [K02996]
rpsJ (M0R88_09530): 30S ribosomal protein S10 [K02946]
M0R88_13565: 30S ribosomal protein S11 [K02948]
M0R88_09465: 30S ribosomal protein S12 [K02950]
M0R88_13555: 30S ribosomal protein S13 [K02952]
M0R88_02815: 30S ribosomal protein S14 [K02954]
M0R88_14145: 30S ribosomal protein S15 [K02956]
M0R88_02790: 30S ribosomal protein S17 [K02961]
M0R88_02765: 30S ribosomal protein S19 [K02965]
rpl4p (M0R88_02750): 50S ribosomal protein L4 [K02930]
rpl7ae (M0R88_16380): 50S ribosomal protein L7Ae [K02936]
M0R88_09240: 50S ribosomal protein L16 [K02866]
M0R88_09970: 50S ribosomal protein L15e [K02877]
M0R88_13580: 50S ribosomal protein L18e [K02883]
rpl18a (M0R88_05800): 50S ribosomal protein L18Ae [K02944]
M0R88_02835: 50S ribosomal protein L19e [K02885]
M0R88_16455: 50S ribosomal protein L21e [K02889]
M0R88_16390: 50S ribosomal protein L24e [K02896]
M0R88_05735: 50S ribosomal protein L31e [K02910]
M0R88_02830: 50S ribosomal protein L32e [K02912]
M0R88_01290: 50S ribosomal protein L37e [K02922]
M0R88_10820: 50S ribosomal protein L37ae [K02921]
M0R88_05730: 50S ribosomal protein L39e [K02924]
M0R88_05205: 50S ribosomal protein L40e [K02927]
M0R88_12390: 50S ribosomal protein L44e [K02929]
M0R88_13640: 50S ribosomal protein L1 [K02863]
M0R88_02760: 50S ribosomal protein L2 [K02886]
M0R88_02745: 50S ribosomal protein L3 [K02906]
M0R88_02810: 50S ribosomal protein L5 [K02931]
M0R88_02825: 50S ribosomal protein L6 [K02933]
M0R88_13635: 50S ribosomal protein L10 [K02864]
M0R88_12135: 50S ribosomal protein L11 [K02867]
rpl12p (M0R88_13630): 50S ribosomal protein P1 [K02869]
M0R88_13585: 50S ribosomal protein L13 [K02871]
M0R88_02795: 50S ribosomal protein L14 [K02874]
M0R88_02855: 50S ribosomal protein L15 [K02876]
M0R88_02840: 50S ribosomal protein L18 [K02881]
M0R88_02770: 50S ribosomal protein L22 [K02890]
M0R88_02755: 50S ribosomal protein L23 [K02892]
rplX (M0R88_02800): 50S ribosomal protein L24 [K02895]
rpmC (M0R88_02780): 50S ribosomal protein L29 [K02904]
rpmD (M0R88_02850): 50S ribosomal protein L30 [K02907]
